One subsystem of EMBL GEMs Mariniblastus fucicola FC18, a genome-scale metabolic model of Mariniblastus fucicola FC18: 44 reactions and 21 genes.
The model file names no subsystems; reactions are grouped by the subsystem or pathway that their identifiers have in BiGG, VMH, KEGG or MetaCyc, so a group may be only a fragment of its pathway.

- 2 Acetyl-CoA ⇌ Acetoacetyl-CoA + CoA in the cytosol. Acetyl-CoA C-acetyltransferase (EC 2.3.1.9), encoded by WP_075081757.1.
- Acetoacetyl-CoA + H+ + NADH ⇌ (S)-3-Hydroxybutanoyl-CoA + NAD+ in the cytosol. 3-hydroxyacyl-CoA dehydrogenase (acetoacetyl-CoA) (EC 1.1.1.35), encoded by WP_075084760.1.
- (S)-3-Hydroxybutanoyl-CoA ⇌ Crotonoyl-CoA + H2O in the cytosol. 3-hydroxyacyl-CoA dehydratase (3-hydroxybutanoyl-CoA) (EC 4.2.1.55), encoded by WP_075083813.1 or WP_075083831.1 or WP_075084760.1.
- Butanoyl-CoA + FAD ⇌ Crotonoyl-CoA + FADH2 in the cytosol. Acyl-CoA dehydrogenase (butanoyl-CoA) (EC 1.3.99.3), encoded by WP_075085178.1.
- (S)-3-Hydroxybutanoyl-CoA + NAD+ → Acetoacetyl-CoA + H+ + NADH in the cytosol. 3-hydroxyacyl-CoA dehydrogenase (acetoacetyl-CoA) (EC 1.1.1.35), encoded by WP_075084382.1 or WP_075084760.1.
- Acetyl-CoA + Butanoyl-CoA ⇌ 3-Oxohexanoyl-CoA + CoA in the cytosol. Acetyl-CoA C-acyltransferase (butanoyl-CoA) (r) (EC 2.3.1.9), encoded by WP_075081757.1.
- 3-Oxohexanoyl-CoA + H+ + NADH ⇌ (S)-3-Hydroxyhexanoyl-CoA + NAD+ in the cytosol. 3-hydroxyacyl-CoA dehydrogenase (3-oxohexanoyl-CoA) (EC 1.1.1.35), encoded by WP_075084760.1.
- (S)-3-Hydroxyhexanoyl-CoA ⇌ H2O + Trans-Hex-2-enoyl-CoA in the cytosol. 3-hydroxyacyl-CoA dehydratase (3-hydroxyhexanoyl-CoA) (EC 4.2.1.74), encoded by WP_075083813.1 or WP_075083831.1 or WP_075084760.1.
- FAD + Hexanoyl-CoA (n-C6:0CoA) ⇌ FADH2 + Trans-Hex-2-enoyl-CoA in the cytosol. Acyl-CoA dehydrogenase (hexanoyl-CoA) (EC 1.3.99.3), encoded by WP_075085178.1.
- (S)-3-Hydroxyhexanoyl-CoA + NAD+ → 3-Oxohexanoyl-CoA + H+ + NADH in the cytosol. 3-hydroxyacyl-CoA dehydrogenase (3-oxohexanoyl-CoA) (EC 1.1.1.35), encoded by WP_075084382.1 or WP_075084760.1.
- Acetyl-CoA + ATP + Bicarbonate → ADP + H+ + Malonyl-CoA + Phosphate in the cytosol. Acetyl-CoA carboxylase (EC 6.4.1.2), encoded by WP_075083314.1 and WP_075083415.1 and WP_075083557.1 and WP_087149640.1.
- Acyl carrier protein + Malonyl-CoA ⇌ CoA + Malonyl-[acyl-carrier protein] in the cytosol. Malonyl-CoA-ACP transacylase (EC 2.3.1.86), encoded by WP_075083733.1 and WP_075083735.1.
- Acetyl-ACP + H+ + Malonyl-[acyl-carrier protein] → Acyl carrier protein + Acetoacetyl-ACP + CO2 in the cytosol. Beta-ketoacyl-ACP synthase (EC 2.3.1.86), encoded by WP_075083736.1 or WP_075084136.1 or WP_075084995.1 or (WP_075083736.1 and WP_075084136.1).
- Acyl carrier protein + Acetyl-CoA ⇌ Acetyl-ACP + CoA in the cytosol. Acetyl-CoA ACP transacylase (EC 2.3.1.86), encoded by WP_075083736.1 or WP_075084136.1 or WP_075084521.1 or (WP_075083735.1 and WP_075084136.1) or (WP_075083735.1 and WP_075084521.1).
- Acetyl-CoA + H+ + Malonyl-[acyl-carrier protein] → Acetoacetyl-ACP + CO2 + CoA in the cytosol. Beta-ketoacyl-ACP synthase (2) (EC 2.3.1.180), encoded by WP_075083736.1 or WP_075084136.1 or WP_075084521.1 or WP_084417099.1 or (WP_075083736.1 and WP_075084136.1).
- Dodecanoyl-ACP (n-C12:0ACP) + 2 H+ + Malonyl-[acyl-carrier protein] + NADPH → (R)-3-Hydroxytetradecanoyl-[acyl-carrier protein] + Acyl carrier protein + CO2 + NADP+ in the cytosol. 3-hydroxy-myristoyl-ACP synthesis, encoded by (WP_075083131.1 and WP_075083736.1) or (WP_075082957.1 and WP_075083736.1 and WP_075084136.1) or (WP_075083734.1 and WP_075083736.1 and WP_075084136.1).
- H+ + Malonyl-[acyl-carrier protein] → Acetyl-ACP + CO2 in the cytosol. Malonyl-ACP decarboxylase (EC 4.1.1.87), encoded by WP_075083736.1 or WP_075084136.1.
- FAD + Octanoyl-CoA (n-C8:0CoA) ⇌ FADH2 + Trans-Oct-2-enoyl-CoA in the cytosol. Acyl-CoA dehydrogenase (octanoyl-CoA) (EC 1.3.99.3), encoded by WP_075085178.1.
- (S)-3-Hydroxyoctanoyl-CoA ⇌ H2O + Trans-Oct-2-enoyl-CoA in the cytosol. 3-hydroxyacyl-CoA dehydratase (3-hydroxyoctanoyl-CoA) (EC 4.2.1.74), encoded by WP_075083813.1 or WP_075083831.1 or WP_075084760.1.
- Decanoyl-CoA (n-C10:0CoA) + FAD ⇌ Trans-Dec-2-enoyl-CoA + FADH2 in the cytosol. Acyl-CoA dehydrogenase (decanoyl-CoA) (EC 1.3.99.3), encoded by WP_075085178.1.
- (S)-3-Hydroxydecanoyl-CoA ⇌ Trans-Dec-2-enoyl-CoA + H2O in the cytosol. 3-hydroxyacyl-CoA dehydratase (3-hydroxydecanoyl-CoA) (EC 4.2.1.74), encoded by WP_075083813.1 or WP_075083831.1 or WP_075084760.1.
- Dodecanoyl-CoA (n-C12:0CoA) + FAD → Trans-Dodec-2-enoyl-CoA + FADH2 in the cytosol. Acyl-CoA dehydrogenase (dodecanoyl-CoA) (EC 1.3.99.3), encoded by WP_075085178.1.
- (S)-3-Hydroxydodecanoyl-CoA ⇌ Trans-Dodec-2-enoyl-CoA + H2O in the cytosol. 3-hydroxyacyl-CoA dehydratase (3-hydroxydodecanoyl-CoA) (EC 4.2.1.74), encoded by WP_075083813.1 or WP_075083831.1 or WP_075084760.1.
- FAD + Tetradecanoyl-CoA (n-C14:0CoA) ⇌ FADH2 + Trans-Tetradec-2-enoyl-CoA in the cytosol. Acyl-CoA dehydrogenase (tetradecanoyl-CoA) (EC 1.3.99.3), encoded by WP_075085178.1.
- Tetradecenoyl-CoA (n-C14:1CoA) ⇌ Trans-Tetradec-2-enoyl-CoA in the cytosol. 3-cis-2-trans-enoyl-CoA isomerase (EC 5.3.3.8), encoded by WP_075083813.1 or WP_075084382.1 or WP_075084760.1.
- (S)-3-Hydroxytetradecanoyl-CoA ⇌ H2O + Trans-Tetradec-2-enoyl-CoA in the cytosol. 3-hydroxyacyl-CoA dehydratase (3-hydroxytetradecanoyl-CoA) (EC 4.2.1.74), encoded by WP_075083813.1 or WP_075083831.1 or WP_075084760.1.
- FAD + Palmitoyl-CoA (n-C16:0CoA) ⇌ FADH2 + Trans-Hexadec-2-enoyl-CoA in the cytosol. Acyl-CoA dehydrogenase (hexadecanoyl-CoA) (EC 1.3.99.3), encoded by WP_075085178.1.
- Hexadecenoyl-CoA (n-C16:1CoA) ⇌ Trans-Hexadec-2-enoyl-CoA in the cytosol. 3-cis-2-trans-enoyl-CoA isomerase (EC 5.3.3.8), encoded by WP_075083813.1 or WP_075084382.1 or WP_075084760.1.
- (S)-3-Hydroxyhexadecanoyl-CoA ⇌ H2O + Trans-Hexadec-2-enoyl-CoA in the cytosol. 3-hydroxyacyl-CoA dehydratase (3-hydroxyhexadecanoyl-CoA) (EC 4.2.1.74), encoded by WP_075083813.1 or WP_075083831.1 or WP_075084760.1.
- FAD + Stearoyl-CoA (n-C18:0CoA) ⇌ FADH2 + Trans-Octadec-2-enoyl-CoA in the cytosol. Acyl-CoA dehydrogenase (octadecanoyl-CoA), encoded by WP_075085178.1.
- Octadecenoyl-CoA (n-C18:1CoA) ⇌ Trans-Octadec-2-enoyl-CoA in the cytosol. 3-cis-2-trans-enoyl-CoA isomerase (EC 5.3.3.8), encoded by WP_075083813.1 or WP_075084382.1 or WP_075084760.1.
- (S)-3-Hydroxyoctadecanoyl-CoA ⇌ H2O + Trans-Octadec-2-enoyl-CoA in the cytosol. 3-hydroxyacyl-CoA dehydratase (3-hydroxyoctadecanoyl-CoA) (EC 4.2.1.134), encoded by WP_075083813.1 or WP_075084760.1 or WP_084417470.1.
- 3-Oxooctanoyl-CoA + H+ + NADH ⇌ (S)-3-Hydroxyoctanoyl-CoA + NAD+ in the cytosol. 3-hydroxyacyl-CoA dehydrogenase (3-oxooctanoyl-CoA) (EC 1.1.1.35), encoded by WP_075084760.1.
- (S)-3-Hydroxyoctanoyl-CoA + NAD+ → 3-Oxooctanoyl-CoA + H+ + NADH in the cytosol. 3-hydroxyacyl-CoA dehydrogenase (3-oxooctanoyl-CoA) (EC 1.1.1.35), encoded by WP_075084382.1 or WP_075084760.1.
- 3-Oxodecanoyl-CoA + H+ + NADH ⇌ (S)-3-Hydroxydecanoyl-CoA + NAD+ in the cytosol. 3-hydroxyacyl-CoA dehydrogenase (3-oxodecanoyl-CoA) (EC 1.1.1.35), encoded by WP_075084760.1.
- (S)-3-Hydroxydecanoyl-CoA + NAD+ → 3-Oxodecanoyl-CoA + H+ + NADH in the cytosol. 3-hydroxyacyl-CoA dehydrogenase (3-oxodecanoyl-CoA) (EC 1.1.1.35), encoded by WP_075084382.1 or WP_075084760.1.
- 3-Oxododecanoyl-CoA + H+ + NADH ⇌ (S)-3-Hydroxydodecanoyl-CoA + NAD+ in the cytosol. 3-hydroxyacyl-CoA dehydrogenase (3-oxododecanoyl-CoA) (EC 1.1.1.35), encoded by WP_075084760.1.
- (S)-3-Hydroxydodecanoyl-CoA + NAD+ → 3-Oxododecanoyl-CoA + H+ + NADH in the cytosol. 3-hydroxyacyl-CoA dehydrogenase (3-oxododecanoyl-CoA) (EC 1.1.1.35), encoded by WP_075084382.1 or WP_075084760.1.
- 3-Oxotetradecanoyl-CoA + H+ + NADH ⇌ (S)-3-Hydroxytetradecanoyl-CoA + NAD+ in the cytosol. 3-hydroxyacyl-CoA dehydrogenase (3-oxotetradecanoyl-CoA) (EC 1.1.1.35), encoded by WP_075084760.1.
- (S)-3-Hydroxytetradecanoyl-CoA + NAD+ → 3-Oxotetradecanoyl-CoA + H+ + NADH in the cytosol. 3-hydroxyacyl-CoA dehydrogenase (3-oxotetradecanoyl-CoA) (EC 1.1.1.35), encoded by WP_075084382.1 or WP_075084760.1.
- 3-Oxohexadecanoyl-CoA + H+ + NADH ⇌ (S)-3-Hydroxyhexadecanoyl-CoA + NAD+ in the cytosol. 3-hydroxyacyl-CoA dehydrogenase (3-oxohexadecanoyl-CoA) (EC 1.1.1.35), encoded by WP_075084760.1.
- (S)-3-Hydroxyhexadecanoyl-CoA + NAD+ → 3-Oxohexadecanoyl-CoA + H+ + NADH in the cytosol. 3-hydroxyacyl-CoA dehydrogenase (3-oxohexadecanoyl-CoA) (EC 1.1.1.35), encoded by WP_075084382.1 or WP_075084760.1.
- 3-Oxooctadecanoyl-CoA + H+ + NADH ⇌ (S)-3-Hydroxyoctadecanoyl-CoA + NAD+ in the cytosol. 3-hydroxyacyl-CoA dehydrogenase (3-oxooctadecanoyl-CoA), peroxisomal (EC 1.1.1.35), encoded by WP_075084760.1.
- (S)-3-Hydroxyoctadecanoyl-CoA + NAD+ → 3-Oxooctadecanoyl-CoA + H+ + NADH in the cytosol. 3-hydroxyacyl-CoA dehydrogenase (3-oxooctadecanoyl-CoA) (EC 1.1.1.35), encoded by WP_075084382.1 or WP_075084760.1.

Genes: WP_075081757.1, WP_075083314.1, WP_075083415.1, WP_075083557.1, WP_087149640.1, WP_075085178.1, WP_075083736.1, WP_075084136.1, WP_075084521.1, WP_075083735.1, WP_075083813.1, WP_075084382.1, WP_075084760.1, WP_075083831.1, WP_084417470.1, WP_075084995.1, WP_084417099.1, WP_075083131.1, WP_075082957.1, WP_075083734.1, WP_075083733.1

Subsystem: Membrane Lipid Metabolism